# Teichoic acid biosynthesis - Halothiobacillus diazotrophicus
KEGG pathway haz00552
Organism: Halothiobacillus diazotrophicus (Prokaryotes > Bacteria > other Gammaproteobacteria > Halothiobacillus)
Projected from a reference pathway through KEGG orthologs, so not all of it need apply to this organism.
Class: Metabolism > Glycan biosynthesis and metabolism

Teichoic acids (TAs) are a class of cell surface glycopolymers found in the cell wall of Gram-positive bacteria. They are anionic polymers consisting of glycerol phosphate (GroP) or ribitol phosphate (RboP) repeat units linked by phosphodiester bonds. There are two types of teichoic acids: wall teichoic acid (WTA), which is attached to peptidoglycan by a disaccharide linkage unit, and lipoteichoic acid (LTA), which is attached to the plasma membrane by the Glc-DAG anchor. The repat units of both WTA and LTA may further be modified by glycosyl residues and/or D-alanine esters, generating structural variations.

Reactions
- di-trans,poly-cis-Undecaprenyl diphosphate => di-trans,poly-cis-Undecaprenyl phosphate. di-trans,poly-cis-Undecaprenyl diphosphate + H2O <=> di-trans,poly-cis-Undecaprenyl phosphate + Orthophosphate (R05627, EC 3.6.1.27). Catalysed by undecaprenyl-diphosphatase: A9404_06505; undecaprenyl-diphosphatase: A9404_08580.
- UDP-D-glucose + 1,2-Diacyl-sn-glycerol => alpha-Glc-DAG. UDP-D-glucose + 1,2-Diacyl-sn-glycerol <=> UDP + alpha-Glc-DAG (R12902, EC 2.4.1.337). Catalysed by 1,2-diacylglycerol 3-alpha-glucosyltransferase: A9404_05645.
